Molybdopterin biosynthesis in candidate division MSBL1 archaeon SCGC-AAA259E17

Class: Cofactor biosynthesis. Proteins placed by automatic annotation (unreviewed entries).

Member: molybdopterin molybdotransferase (EC 2.10.1.1). Genes: AKJ64_03335 (A0A133UDT9), AKJ64_03340 (A0A133UDU4)
  adenylyl-molybdopterin + molybdate = Mo-molybdopterin + AMP + H(+) [RHEA:35047]
Member: GTP 3',8-cyclase (EC 4.1.99.22). Genes: moaA (AKJ64_03325, A0A133UE46)
  GTP + AH2 + S-adenosyl-L-methionine = (8S)-3',8-cyclo-7,8-dihydroguanosine 5'-triphosphate + 5'-deoxyadenosine + L-methionine + A + H(+) [RHEA:49576]
Other members. Genes: AKJ64_04600 (A0A133UBW2), AKJ64_04605 (A0A133UBX5), AKJ64_03350 (A0A133UDX0)
